MapMan bin: Nucleotide metabolism > deoxynucleotides > biosynthesis > ribonucleoside-diphosphate reductase heterodimer > large subunit
Species: Brassica oleracea
Database: MapMan bin assignment (PLAZA 5.0)
Identifier: 6.3.1.1.1
Parent bin: Nucleotide metabolism > deoxynucleotides > biosynthesis > ribonucleoside-diphosphate reductase heterodimer

Genes assigned to this bin (2):
- BolC7t43447H
- BolC3t20035H
